IgSF CAM signaling - Drosophila miranda
KEGG pathway dmn04517
Organism: Drosophila miranda (Eukaryotes > Animals > Insects > Diptera)
Derived from the reference map by orthology, which does not show that the pathway is active here.

Interactions and regulation (reference wiring, genes placed by orthology):
  108151874 [NRCAM] binds 108151874 [NRCAM].
  108151874 [NRCAM] activates PlexA/PlexB and 108151974 [ANK2]/108164421 [ANK2].
  108151974 [ANK2]/108164421 [ANK2] binds kst/beta-Spec/alpha-Spec.
  108160000 [PTK2] activates Src64B.
  Src64B activates 108160368 [RHOA]/117192679 [RHOA].
  NetA/108162708 [NTN1] binds 108160074 [UNC5]/117192545 [UNC5].
  108160074 [UNC5]/117192545 [UNC5] activates csw.
  Src64B activates 108160074 [UNC5]/117192545 [UNC5] by phosphorylation.
  108160000 [PTK2] activates 108160074 [UNC5]/117192545 [UNC5] by phosphorylation.
  Pak3/Pak activates Cdc42 and Rac2 group (Rac2, Rac1, RhoL, Mtl).
  sl activates D-myo-Inositol 1,4,5-trisphosphate.
  cno activates Rap1.
  PDZ-GEF activates Rap1.
  108159366 [SLIT2]/117193781 [SLIT2] binds robo1/117190469 [ROBO2].
  robo1/117190469 [ROBO2] activates Abl.
  robo1/117190469 [ROBO2] inhibits Akt.
  Abl inhibits arm by phosphorylation.
  Akt inhibits sgg/108156236 [GSK3B] by phosphorylation.
  sgg/108156236 [GSK3B] inhibits arm by phosphorylation.
  Magi activates Rap1.
  The complex of WASp + Pak3/Pak/mbt activates 108150995 [ACTB_G1] group (108150995 [ACTB_G1], 108154361 [ACTB_G1], 108156024 [ACTB_G1], 108156493 [ACTB_G1], 108159228 [ACTB_G1], 108160302 [ACTB_G1], 108161538 [ACTB_G1], 108162328 [ACTB_G1], 117189116 [ACTB_G1], 117190705 [ACTB_G1], 117193102 [ACTB_G1], 117194496 [ACTB_G1], 117195216 [ACTB_G1]).
  108159783 [EPB41L1_2_3]/117192817 [EPB41L1_2_3] binds alpha-Spec.
  Cdc42 activates IRSp53.
  IRSp53 indirectly activates 108150995 [ACTB_G1] group.
  Pax inhibits 108160520 [ARF6]/117188149 [ARF6].
  108160520 [ARF6]/117188149 [ARF6] activates Rac2 group.
  Lar binds Lar.
  Lar activates Liprin-alpha and CASK.
  Liprin-alpha activates Grip.
  kek3 binds Lar.
  sns binds sns and kirre/rst.
  kirre/rst activates pyd, dock, the complex of baz + par-6 + 108159893 [PRKCI]/117187966 [PRKCI] and CASK.
  dock indirectly activates WASp.
  WASp indirectly activates Arpc5 group (Arpc5, Arpc4, Arpc3B, Arpc3A, Arpc1, Arp3, Arp2, Arpc2, 108155847 [ARPC3], 117187238 [ARPC3], 117187239 [ARPC3], 117187240 [ARPC3], 108164284 [ACTR2], 117189147 [ACTR2]).
  Arpc5 group activates 108150995 [ACTB_G1] group.
  pyd indirectly activates Magi.
  Magi activates 108150995 [ACTB_G1] group.
  sns activates pyd, dock and the complex of baz + par-6 + 108159893 [PRKCI]/117187966 [PRKCI].
  kirre/rst binds sns and kirre/rst.
  Rac1 group (Rac2, Rac1, RhoL, Mtl, 108160368 [RHOA], 117192679 [RHOA]) indirectly activates 108160000 [PTK2], Pax and 108159863 [MYLK]/117193338 [MYLK].
  Rac1 group activates Actn.
  Actn binds 108150995 [ACTB_G1] group.
  inaC/108160628 [PRKCA]/117190733 [PRKCA] indirectly activates p38b/108157250 [P38]/108157251 [P38], bsk and rl.
  Dok indirectly activates vap.
  cno activates smash, Actn, 108159544 [SORBS1], Vinc and Cdc42.
  smash activates 108150995 [ACTB_G1] group.
  Actn activates 108150995 [ACTB_G1] group.
  108159544 [SORBS1] activates 108150995 [ACTB_G1] group.
  Vinc activates 108150995 [ACTB_G1] group.
  CASK indirectly activates 108150995 [ACTB_G1] group.
  vari indirectly activates 108150995 [ACTB_G1] group.
  sl indirectly activates Calcium cation.
  sl indirectly activates rl.
  108159783 [EPB41L1_2_3]/117192817 [EPB41L1_2_3] indirectly activates 108150995 [ACTB_G1] group.
  108160505 [GRB2]/117191151 [GRB2] indirectly activates Pi3K21B/Pi3K92E.
  Pi3K21B/Pi3K92E indirectly activates Akt.
  Vav indirectly activates sl.
  Pi3K21B/Pi3K92E indirectly activates Pdk1.
  Pdk1 indirectly activates Akt.

Genes:
  108151874: neuroglian isoform X1 [K06756]
  108151974: ankyrin-3 isoform X22 [K09255]
  108164421: ankyrin-3 isoform X2 [K09255]
  alpha-Spec (108151050): spectrin alpha chain isoform X1 [K06114]
  kst (108151434): spectrin beta chain, non-erythrocytic 5 isoform X1 [K06115]
  beta-Spec (108152912): spectrin beta chain isoform X1 [K06115]
  108150995: actin, larval muscle [K05692]
  108154361: actin-5C [K05692]
  108156024: actin-87E [K05692]
  108156493: actin, indirect flight muscle [K05692]
  108159228: actin-5C [K05692]
  108160302: actin-57B [K05692]
  108161538: actin, clone 302-like [K05692]
  108162328: actin-42A-like [K05692]
  117189116: actin, clone 302-like [K05692]
  117190705: actin-57B-like [K05692]
  117193102: actin-5C-like [K05692]
  117194496: actin-5C-like [K05692]
  117195216: actin-5C-like [K05692]
  PlexA (108164428): plexin-A2 isoform X1 [K06820]
  PlexB (108164441): plexin-B [K06820]
  alphaTub67C (108152982): tubulin alpha-4 chain [K07374]
  108154949: tubulin alpha-3 chain [K07374]
  alphaTub84B (108155180): tubulin alpha-1 chain [K07374]
  betaTub97EF (108154903): tubulin beta chain [K07375]
  betaTub85D (108155784): tubulin beta-2 chain [K07375]
  108160223: tubulin beta-1 chain [K07375]
  108160444: tubulin beta-3 chain [K07375]
  betaTub65B (108164779): probable tubulin beta chain CG32396 [K07375]
  117187257: tubulin beta-2 chain [K07375]
  117188092: tubulin beta-3 chain [K07375]
  117192706: tubulin beta-1 chain-like [K07375]
  Cad96Ca (108156267): tyrosine kinase receptor Cad96Ca [K04362; EC 2.7.10.1]
  108159783: protein 4.1 homolog isoform X1 [K23961]
  117192817: protein 4.1 homolog isoform X1 [K23961]
  Fas2 (108151943): fasciclin-2 isoform X2 [K06491]
  Appl (108164903): amyloid-beta-like protein isoform X1 [K04520]
  Nrx-IV (108151115): neurexin-4 isoform X1 [K07380]
  shaker (108162264): potassium voltage-gated channel protein Shaker isoform X3 [K04874]
  108160308: dynein light chain 1, cytoplasmic [K10418]
  Cdlc2 (108161378): dynein light chain 1, cytoplasmic [K10418]
  108162708: netrin-B [K06843]
  NetA (108162800): netrin-A isoform X1 [K06843]
  108160000: focal adhesion kinase 1 isoform X1 [K05725; EC 2.7.10.2]
  Src64B (108152166): tyrosine-protein kinase Src64B isoform X1 [K05704; EC 2.7.10.2]
  108160368: ras-like GTP-binding protein Rho1 isoform X2 [K04513]
  117192679: ras-like GTP-binding protein Rho1 [K04513]
  Pak3 (108155098): serine/threonine-protein kinase PAK 2 [K04409; EC 2.7.11.1]
  Pak (108156699): serine/threonine-protein kinase PAK 1 [K04409; EC 2.7.11.1]
  Cdc42 (108164643): cdc42 homolog [K04393]
  Rac2 (108153015): ras-related protein Rac2 [K04392]
  Rac1 (108153146): ras-related protein Rac1 [K04392]
  RhoL (108154113): ras-like GTP-binding protein RhoL [K04392]
  Mtl (108156649): ras-related C3 botulinum toxin substrate 1 [K04392]
  sl (108156056): 1-phosphatidylinositol 4,5-bisphosphate phosphodiesterase gamma-1 [K01116; EC 3.1.4.11]
  108160074: netrin receptor unc-5 isoform X1 [K07521]
  117192545: netrin receptor unc-5-like isoform X1 [K07521]
  csw (108162535): tyrosine-protein phosphatase corkscrew isoform X1 [K07293; EC 3.1.3.48]
  108159366: LOW QUALITY PROTEIN: protein slit [K06839]
  117193781: LOW QUALITY PROTEIN: protein slit-like [K06839]
  robo1 (108158564): roundabout homolog 2 isoform X1 [K06754]
  117190469: protein sax-3-like isoform X1 [K06754]
  Abl (108152128): tyrosine-protein kinase Abl isoform X1 [K06619; EC 2.7.10.2]
  Akt (108156844): RAC serine/threonine-protein kinase [K04456; EC 2.7.11.1]
  sgg (108156039): protein kinase shaggy isoform X7 [K03083; EC 2.7.11.26]
  108156236: putative glycogen synthase kinase-3 homolog [K03083; EC 2.7.11.26]
  arm (108152504): armadillo segment polarity protein isoform X1 [K02105]
  108158144: CDK5 and ABL1 enzyme substrate 1 isoform X1 [K28621]
  117190590: CDK5 and ABL1 enzyme substrate 1-like isoform X1 [K28621]
  sns (108160247): nephrin isoform X2 [K24496]
  WASp (108155160): neural Wiskott-Aldrich syndrome protein isoform X2 [K23612]
  mbt (108161337): serine/threonine-protein kinase PAK mbt [K05736; EC 2.7.11.1]
  108158555: myosin heavy chain, non-muscle isoform X1 [K10352]
  117185966: myosin heavy chain, non-muscle-like isoform X1 [K10352]
  117187708: myosin heavy chain, non-muscle-like [K10352]
  117187709: myosin heavy chain, non-muscle-like [K10352]
  117188159: myosin heavy chain, non-muscle-like [K10352]
  117188160: myosin heavy chain, non-muscle-like [K10352]
  117191372: myosin heavy chain, non-muscle-like isoform X1 [K10352]
  117195255: myosin heavy chain, non-muscle-like [K10352]
  108154830: calmodulin [K12757]
  sqh (108164457): myosin regulatory light chain sqh [K12757]
  117187266: myosin regulatory light chain sqh [K12757]
  108161270: myosin-2 essential light chain [K12751]
  Mlc-c (108162926): myosin-2 essential light chain isoform X1 [K12751]
  IRSp53 (108151770): putative uncharacterized protein DDB_G0277255 isoform X1 [K05627]
  Pax (108162996): leupaxin isoform X1 [K05760]
  108160520: ADP-ribosylation factor 6 [K07941]
  117188149: ADP-ribosylation factor 6 [K07941]
  kirre (108155705): irregular chiasm C-roughest protein isoform X2 [K25874]
  rst (108163800): irregular chiasm C-roughest protein [K25874]
  pyd (108154591): tight junction protein ZO-1 isoform X1 [K05701]
  Magi (108159776): membrane-associated guanylate kinase, WW and PDZ domain-containing protein 1 [K05631]
  dock (108162101): cytoplasmic protein NCK1 isoform X1 [K19862]
  Arp2 (108162941): actin-related protein 2 isoform X1 [K17260]
  108164284: actin-related protein 2-like [K17260]
  117189147: actin-related protein 2-like [K17260]
  Arp3 (108152390): actin-related protein 3 [K18584]
  Arpc1 (108163158): actin-related protein 2/3 complex subunit 1A-B [K05757]
  Arpc2 (108163510): actin-related protein 2/3 complex subunit 2 [K05758]
  108155847: actin-related protein 2/3 complex subunit 3 [K05756]
  Arpc3B (108161754): actin-related protein 2/3 complex subunit 3 [K05756]
  117187238: actin-related protein 2/3 complex subunit 3-like isoform X1 [K05756]
  117187239: actin-related protein 2/3 complex subunit 3-like [K05756]
  117187240: actin-related protein 2/3 complex subunit 3-like [K05756]
  Arpc3A (117187241): actin-related protein 2/3 complex subunit 3 [K05756]
  Arpc4 (108163557): actin-related protein 2/3 complex subunit 4 [K05755]
  Arpc5 (108162286): actin-related protein 2/3 complex subunit 5-B [K05754]
  baz (108157354): partitioning defective 3 homolog isoform X1 [K04237]
  par-6 (108155352): partitioning defective protein 6 isoform X2 [K06093]
  108159893: atypical protein kinase C isoform X1 [K06069; EC 2.7.11.13]
  117187966: atypical protein kinase C isoform X1 [K06069; EC 2.7.11.13]
  CASK (108156021): peripheral plasma membrane protein CASK isoform X1 [K06103; EC 2.7.11.1]
  108160628: protein kinase C, brain isozyme isoform X1 [K02677; EC 2.7.11.13]
  inaC (108160887): protein kinase C, eye isozyme [K02677; EC 2.7.11.13]
  117190733: protein kinase C, eye isozyme-like [K02677; EC 2.7.11.13]
  108157250: mitogen-activated protein kinase p38a-like [K04441; EC 2.7.11.24]
  108157251: mitogen-activated protein kinase p38a [K04441; EC 2.7.11.24]
  p38b (108162173): mitogen-activated protein kinase p38b [K04441; EC 2.7.11.24]
  bsk (108161325): stress-activated protein kinase JNK isoform X1 [K04440; EC 2.7.11.24]
  rl (117189168): mitogen-activated protein kinase ERK-A isoform X1 [K04371; EC 2.7.11.24]
  108159863: serine/threonine-protein kinase DDB_G0283821 [K00907; EC 2.7.11.18]
  117193338: SNF-related serine/threonine-protein kinase-like [K00907; EC 2.7.11.18]
  Actn (108164112): alpha-actinin, sarcomeric isoform X1 [K05699]
  Dok (108163060): rho GTPase-activating protein gacZ [K20234]
  vap (117186414): ras GTPase-activating protein 1 isoform X1 [K04352]
  Csk (108155665): uncharacterized protein LOC108155665 [K05728; EC 2.7.10.4]
  Pi3K92E (108155590): phosphatidylinositol 4,5-bisphosphate 3-kinase catalytic subunit delta isoform [K00922; EC 2.7.1.153]
  Pi3K21B (108163765): phosphatidylinositol 3-kinase regulatory subunit gamma isoform X1 [K02649]
  108160505: protein enhancer of sevenless 2B [K04364]
  117191151: protein enhancer of sevenless 2B [K04364]
  Pdk1 (108152238): 3-phosphoinositide-dependent protein kinase 1 isoform X2 [K06276; EC 2.7.11.1]
  mys (108156923): integrin beta-PS isoform X1 [K05719]
  cno (108155427): afadin isoform X1 [K05702]
  PDZ-GEF (108161852): rap guanine nucleotide exchange factor 2 isoform X1 [K08018]
  Rap1 (108152172): ras-related protein Rap1 [K04353]
  Lar (108162108): tyrosine-protein phosphatase Lar isoform X3 [K05695; EC 3.1.3.48]
  kek3 (108163767): LOW QUALITY PROTEIN: uncharacterized protein LOC108163767 [K07523]
  Nlg3 (108153855): neuroligin-4, Y-linked [K07378]
  108157488: neuroligin 4-like isoform X1 [K07378]
  Liprin-alpha (108163174): liprin-alpha-1 isoform X1 [K26226]
  Grip (108164529): glutamate receptor-interacting protein 1 isoform X1 [K20251]
  mim (108159416): pneumococcal serine-rich repeat protein isoform X3 [K20128]
  117189757: pneumococcal serine-rich repeat protein-like isoform X1 [K20128]
  smash (108155882): dual specificity protein kinase splA isoform X5 [K06084]
  108159544: uncharacterized protein LOC108159544 isoform X13 [K06086]
  Vinc (108159550): vinculin [K05700]
  vari (108163654): MAGUK p55 subfamily member 6 [K28619]
  Vav (108162887): protein vav isoform X1 [K05730]
  Arr2 (108152092): phosrestin-1 [K13805]
  Dsor1 (108164991): dual specificity mitogen-activated protein kinase kinase dSOR1 [K04368; EC 2.7.12.2]
  117191703: dual specificity mitogen-activated protein kinase kinase dSOR1-like [K04368; EC 2.7.12.2]
  Traf6 (108164693): TNF receptor-associated factor 6 [K03175; EC 2.3.2.27]
